# Trp53tg5
Organism: Mus musculus (translated from human by orthology)
Evidence: text mining, prediction, high-throughput screens or automatic expansion of pathway diagrams; not curated as such by hand
Identifier: Q9D976

Text-mined or predicted regulation:
- Transcription factors without a cited paper, each regulates transcription of Trp53tg5: Tfap2c [PAZAR, DoRothEA confidence D]